CDP-diacylglycerol biosynthesis in Candidatus Nitrospira nitrosa

Class: Phospholipid metabolism. Proteins placed by automatic annotation (unreviewed entries).

Sub-pathway: CDP-diacylglycerol from sn-glycerol 3-phosphate
Step 3 of 3: phosphatidate cytidylyltransferase (EC 2.7.7.41). Genes: cdsA (COMA1_40322, A0A0S4LK07)
  a 1,2-diacyl-sn-glycero-3-phosphate + CTP + H(+) = a CDP-1,2-diacyl-sn-glycerol + diphosphate [RHEA:16229]
